Carbohydrate metabolism > starch metabolism > biosynthesis > plastidial phosphoglucose isomerase
Aegilops tauschii, MapMan bin assignment (PLAZA 5.0)

Identifier: 3.2.2.1
Parent bin: Carbohydrate metabolism > starch metabolism > biosynthesis

Genes assigned to this bin (1):
- AET5Gv20582500
